A KEGG organism pathway
Organism: Ligilactobacillus acidipiscis (Prokaryotes > Bacteria > Bacilli > Ligilactobacillus)
The steps and any description are KEGG's general ones. This genome's genes are matched to them by orthology.

## Genes
* LAC1533_2014: Undecaprenyl-phosphate N-acetylglucosaminyl 1-phosphate transferase [K02851; EC 2.7.8.33, 2.7.8.35]

Name of this pathway: O-Antigen repeat unit biosynthesis - Ligilactobacillus acidipiscis
KEGG pathway laca00542
Class: Metabolism > Glycan biosynthesis and metabolism

O-antigen is a repetitive glycan polymer synthesized as the most variable part in the lipopolysaccharide (LPS) biosynthesis (map00541). Structural diversity of O-antigen repeat units results from genetic diversity as summarized here for completely sequenced Escherichia coli genomes, many of which are for pathogenic strains.
